Urea cycle in [Anoxybacillus] calidus

Class: Nitrogen metabolism. Proteins placed by automatic annotation (unreviewed entries).

Sub-pathway: L-ornithine and urea from L-arginine
Step 1 of 1: arginase (EC 3.5.3.1). Genes: HNQ85_003346 (A0A7V9Z2W4)
  L-arginine + H2O = urea + L-ornithine [RHEA:20569]
